EMBL GEMs Hymenobacter psychrotolerans DSM 18569, a genome-scale metabolic model of Hymenobacter psychrotolerans DSM 18569: subsystems with one or two reactions
The model file names no subsystems; reactions are grouped by the subsystem or pathway that their identifiers have in BiGG, VMH, KEGG or MetaCyc, so a group may be only a fragment of its pathway.

Ubiquinone and other terpenoid-quinone biosynthesis
1. 2 succinyl 6 hydroxy 2 4 cyclohexadiene 1 carboxylate synthase (2S6HCCi), EC 2.2.1.9, 2.5.1.64, 4.1.1.71
   2-Oxoglutarate + H+ + Isochorismate → 2-Succinyl-6-hydroxy-2,4-cyclohexadiene-1-carboxylate + CO2 + Pyruvate  (cytosol)
   Genes: WP_073284437.1

Benzoate degradation
1. 3-oxoadipyl-CoA thiolase (3OXCOAT), EC 2.3.1.174
   CoA + 3-Oxoadipyl-CoA → Acetyl-CoA + Succinyl-CoA  (cytosol)
   Genes: WP_073281016.1

Urea cycle and metabolism of amino groups
1. 4-Aminobutyraldehyde:NAD+ oxidoreductase (4ABUTD), EC 1.2.1.3
   4-Aminobutanal + H2O + NADP+ → 4-Aminobutanoate + 2 H+ + NADPH  (cytosol)
   Genes: WP_073288631.1

Aminosugars metabolism
1. Phosphoacetylglucosamine mutase (ACGAMPM), EC 5.4.2.3
   N-Acetyl-D-glucosamine 6-phosphate ⇌ N-Acetyl-D-glucosamine 1-phosphate  (cytosol)

Fatty Acid Degradation
1. Acyl-CoA dehydrogenase (butanoyl-CoA) (ACOAD1), EC 1.3.99.2
   Crotonoyl-CoA + H+ + NADH → Butanoyl-CoA + NAD+  (cytosol)
   Genes: WP_073280698.1 or WP_073281031.1 or WP_073281215.1 or WP_084548995.1
2. Acyl-CoA dehydrogenase (hexanoyl-CoA) (ACOAD2), EC 1.3.1.44
   H+ + Trans-Hex-2-enoyl-CoA + NADH → Hexanoyl-CoA (n-C6:0CoA) + NAD+  (cytosol)
   Genes: WP_073281031.1 or WP_073281215.1 or WP_084548995.1

Propanoate metabolism
1. Acetyl-CoA synthase (propionate) (ACS2), EC 6.2.1.17
   ATP + CoA + Propionate (n-C3:0) → AMP + Propanoyl-CoA + Diphosphate  (cytosol)
   Genes: WP_073281718.1
2. Propionyl-CoA carboxylase (PPCOAC), EC 6.4.1.3
   ATP + Bicarbonate + Propanoyl-CoA → ADP + H+ + (S)-Methylmalonyl-CoA + Phosphate  (cytosol)
   Genes: WP_073286689.1 or (WP_073281265.1 and WP_073282067.1) or (WP_073281265.1 and WP_073286689.1)

Nucleotides and nucleic acids
1. Deoxycytidine kinase (ADADir), EC 2.7.1.145, 2.7.1.213, 2.7.1.74
   ATP + Deoxycytidine → ADP + DCMP + H+  (cytosol)
   Genes: WP_073286165.1

Nucleotides
1. Adenylate kinase (d form) (ADKd)
   DAMP + DATP ⇌ 2 DADP  (cytosol)
   Genes: WP_073286541.1

IMP Biosynthesis
1. Phosphoribosylaminoimidazole carboxylase (AIRCr), EC 4.1.1.21
   5-amino-1-(5-phospho-D-ribosyl)imidazole + CO2 ⇌ 5-amino-1-(5-phospho-D-ribosyl)imidazole-4-carboxylate + H+  (cytosol)
   Genes: WP_084549061.1

Glycerolipid metabolism
1. Alcohol dehydrogenase  glycerol  NADP (ALCD19y), EC 1.1.1.72
   D-Glyceraldehyde + H+ + NADPH → Glycerol + NADP+  (cytosol)
   Genes: WP_073280680.1 or WP_073281313.1
2. D-Glyceraldehyde dehydrogenase (GLYALDDr), EC 1.2.1.3
   D-Glyceraldehyde + H2O + NAD+ → (R)-Glycerate + 2 H+ + NADH  (cytosol)
   Genes: WP_073286938.1 or WP_073288631.1

Redox Metabolism
1. Aldehyde dehydrogenase  formaldehyde  NAD (ALDD1), EC 1.2.1.46
   Formaldehyde + H2O + NAD+ → Formate + 2 H+ + NADH  (cytosol)
   Genes: WP_073286938.1 or WP_073287766.1

Tryptophan metabolism
1. Aldehyde dehydrogenase (indole-3-acetaldehyde, NAD) (ALDD20x), EC 1.2.1.3
   H2O + NAD+ + Indole 3 acetaldehyde → 2 H+ + NADH + Indole 3 acetate  (cytosol)
   Genes: WP_073286938.1

Starch metabolism
1. Amylose hydrolysis by alpha-1,4-amylase (AMYLe)
   199 H2O + Amylose (n=300 repeat units, alpha-1,4-glc) → 100 D-Glucose + 100 Maltose  (extracellular space)
   Genes: WP_084548765.1

Phenylalanine, tyrosine and tryptophan biosynthesis
1. Anthranilate synthase 2 (ANS2), EC 4.1.3.27
   Chorismate + Ammonium → Anthranilate + H+ + H2O + Pyruvate  (cytosol)
   Genes: WP_073282783.1 and WP_073282786.1

Alternate Carbon and Nitrogen source, Amines and Polyamines Metabolism
1. Betaine-aldehyde dehydrogenase (BETALDHy), EC 1.2.1.8
   Betaine aldehyde + H2O + NADP+ → Glycine betaine + 2 H+ + NADPH  (cytosol)
   Genes: WP_073280947.1 or WP_073287702.1

Cellulose Metabolism
1. Cellobiose phosphorylase (CEPA), EC 2.4.1.20
   Phosphate + Cellobiose ⇌ D-Glucose 1-phosphate + D-Glucose  (cytosol)
   Genes: WP_084549162.1

cyanophycin metabolism
1. Cyanophycinase (CYPHYC)
   2 H2O + Cyanophycin (multi-Larginyl-poli [L--aspartic acid]) polimer (n+2) → L-Arginine + L-Aspartate + Cyanophycin (multi-Larginyl-poli [L--aspartic acid]) polimer (n)  (cytosol)
   Genes: WP_073282478.1
2. Cyanophycin sinthetase (CYPHYS)
   L-Arginine + L-Aspartate + 2 ATP + Cyanophycin (multi-Larginyl-poli [L--aspartic acid]) polimer (n) → 2 ADP + 2 H+ + 2 Phosphate + Cyanophycin (multi-Larginyl-poli [L--aspartic acid]) polimer (n+2)  (cytosol)
   Genes: WP_073283554.1

Membrane bioenergetics
1. Menauinol oxidase  72 protons (CYTB_B3)
   4 H+ [cytosol] + 0.5 O2 [cytosol] + Menaquinol 7 [cytosol] → H2O [cytosol] + 4 H+ [extracellular space] + Menaquinone 7 [cytosol]
2. NADH dehydrogenase  Menaquinone 7  no proton (NADH4)
   H+ + NADH + Menaquinone 7 → NAD+ + Menaquinol 7  (cytosol)
   Genes: WP_073288550.1

Purine metabolism
1. Deoxyadenosine kinase (DADNK), EC 2.7.1.76
   ATP + Deoxyadenosine → ADP + DAMP + H+  (cytosol)
   Genes: WP_073286165.1

Folate biosynthesis
1. Dihydroneopterin aldolase (DHNPA_1)
   Dihydroneopterin → Glycolaldehyde + 2 Amino 4 hydroxy 6 hydroxymethyl 7 8 dihydropteridine  (cytosol)
   Genes: WP_073282079.1 or WP_073283100.1
2. Dihydropteroate synthase (DHPS)
   4-Aminobenzoate + 2 Amino 4 hydroxy 6 hydroxymethyl 7 8 dihydropteridine → Dihydropteroate + H2O  (cytosol)
   Genes: WP_084549049.1

UTP/CTP de novo Synthesis
1. DHORD3, EC 1.3.3.1
   (S)-Dihydroorotate + Menaquinone 6 ⇌ Orotate + Menaquinol 6  (cytosol)
   Genes: WP_073285035.1

Phenylacetyl-CoA pathway
1. 1,2-Dihydroxy-1,2-dihydrophenylacetyl-CoA Hydratase/Isomerase/Ketothiolase complex (DHPACCOAHIT)
   CoA + 2 H2O + 1,2-Dihydroxy-1,2-dihydrophenylacetyl-CoA → (3S)-3-Hydroxyadipyl-CoA + Acetyl-CoA + H+ + H2  (cytosol)
   Genes: WP_073281015.1 and WP_073281016.1 and WP_073281019.1

Polyprenyl Metabolism
1. Decaprenyl synthase (DPPS), EC 2.5.1.91
   Farnesyl diphosphate + 7 Isopentenyl diphosphate → 7 Diphosphate + All trans Decaprenyl diphosphate  (cytosol)
   Genes: WP_073280730.1
2. Undecaprenyl-diphosphate synthase (UDPDPS)
   Isopentenyl diphosphate + All trans Decaprenyl diphosphate → Diphosphate + Undecaprenyl diphosphate  (cytosol)
   Genes: WP_073280730.1

Fatty acid activation
1. Fatty acid  CoA ligase  hexadecanoate (FACOAL160), EC 6.2.1.3
   ATP + CoA + Hexadecanoate (n-C16:0) → AMP + Palmitoyl-CoA (n-C16:0CoA) + Diphosphate  (cytosol)
   Genes: WP_073280703.1 or WP_073288056.1

Fatty Acid Metabolism
1. Fatty acid oxidation (tetradecanoate) (FAO1)
   ATP + 7 CoA + 6 FAD + 6 H2O + 6 NAD+ + Tetradecanoate (n-C14:0) → 7 Acetyl-CoA + AMP + 6 FADH2 + 6 H+ + 6 NADH + Diphosphate  (cytosol)
2. FAS200
   3 H+ + Malonyl-CoA + 2 NADPH + Octadecanoate (n-C18:0) → CO2 + CoA + H2O + 2 NADP+ + Arachidic acid  (cytosol)

Methane metabolism
1. Formate dehydrogenase (FDH), EC 1.2.1.2
   Formate + NAD+ → CO2 + NADH  (cytosol)
   Genes: WP_073287217.1 and WP_073287254.1

Energy Metabolism
1. Quinon:iron(III) oxidoreductase (FERIRDe)
   2 Fe3+ [extracellular space] + Ubiquinol [cytosol] → 2 Fe2+ [extracellular space] + 2 H+ [extracellular space] + Ubiquinone [cytosol]
2. NADH dehydrogenase (NADHDH)
   3 H+ [cytosol] + NADH [cytosol] + Ubiquinone [cytosol] → NAD+ [cytosol] + 2 H+ [extracellular space] + Ubiquinol [cytosol]
   Genes: WP_073284763.1

Glycolysis
1. GADktpp, EC 1.1.99.3
   FAD [cytosol] + D-Gluconate [periplasm] ⇌ FADH2 [cytosol] + 2-Dehydro-D-gluconate [periplasm]
   Genes: WP_073282402.1 and WP_084549197.1

Galactose metabolism
1. Galactose 1 phosphate uridylyltransferase (GALT), EC 2.7.7.64
   Alpha-D-Galactose 1-phosphate + H+ + UTP ⇌ Diphosphate + UDPgalactose  (cytosol)
   Genes: WP_073280896.1

One carbon pool by folate
1. Glycine cleavage complex (GCCb), EC 2.1.2.10
   5,6,7,8-Tetrahydrofolate + S Aminomethyldihydrolipoylprotein → 5,10-Methylenetetrahydrofolate + Ammonium + Dihydrolipolprotein  (cytosol)
   Genes: WP_073282194.1 or (WP_073282194.1 and WP_073286741.1)

Glucan Metabolism
1. Glucan hydrolysis by beta-1,4- and beta-1,3 glucosidase (GLS)
   3 H2O + Beta-1,3/1,4-glucan (Barley, n=4, Glc beta1->3,4 Glc) → 4 D-Glucose  (cytosol)
   Genes: WP_073281329.1 or WP_073287792.1
2. Glucan hydrolysis by beta-1,4- and beta-1,3 glucosidase (GLS2)
   5 H2O + Beta-1,3/1,4-glucan (Barley, n=6, Glc beta1->3,4 Glc) → 6 D-Glucose  (cytosol)
   Genes: WP_073281329.1 or WP_073287792.1

Glyoxylate Metabolism
1. Glycolate dehydrogenase (NAD) (GLYCLTDx), EC 1.1.1.79
   Glyoxylate + H+ + NADH → Glycolate + NAD+  (cytosol)
   Genes: WP_073284642.1
2. Glycolate dehydrogenase (NADP) (GLYCLTDy), EC 1.1.1.79
   Glyoxylate + H+ + NADPH → Glycolate + NADP+  (cytosol)
   Genes: WP_073284642.1

Glycogen Metabolism
1. Glycogen hydrolysis by samylases (GLYCOe)
   1124 H2O + Glycogen (n=1500 repeat units) (glc alpha 1,4/6 glc) → 750 D-Glucose + 375 Maltose  (extracellular space)
   Genes: WP_084548765.1

Butanoate metabolism
1. HCO3 equilibration reaction (HCO3E), EC 4.2.1.1
   CO2 + H2O ⇌ H+ + Bicarbonate  (cytosol)
   Genes: WP_084548928.1 or WP_084548932.1 (can also be spontaneous)

Putative Transporters
1. 3-(3-hydroxyphenyl)propionate transport via proton symport, reversible (HPPPNt2r)
   3-(3-hydroxy-phenyl)propionate [extracellular space] + H+ [extracellular space] ⇌ 3-(3-hydroxy-phenyl)propionate [cytosol] + H+ [cytosol]
   Genes: WP_073289012.1

Citrate cycle (TCA cycle)
1. Isocitrate dehydrogenase (NAD) (ICDHx), EC 1.1.1.41
   Isocitrate + NAD+ ⇌ 2-Oxoglutarate + CO2 + NADH  (cytosol)
   Genes: WP_073280999.1

Fatty acid elongation
1. B-ketoacyl synthetase (palmitate, n-C16:0) (KAS8), EC 2.3.1.85
   Acetyl-CoA + 20 H+ + 7 Malonyl-CoA + 14 NADPH → 7 CO2 + 8 CoA + 6 H2O + Hexadecanoate (n-C16:0) + 14 NADP+  (cytosol)
   Genes: WP_073284252.1 and WP_073287329.1

Laminarine Metabolism
1. Laminaribiase (LMN2)
   H2O + Laminaribiose → 2 D-Glucose  (cytosol)
   Genes: WP_073287792.1
2. Laminarinase (extracellular) (LMNe)
   14 H2O + Laminarin (n=30 repeat units, beta -1,3 glc) → 15 Laminaribiose  (extracellular space)
   Genes: WP_073281329.1

Inositol phosphate metabolism
1. Myo Inositol 1 phosphate synthase (MI1PS), EC 5.5.1.4
   D-Glucose 6-phosphate → 1D-myo-Inositol 1-phosphate  (cytosol)

1 2 Propanediol Catabolism
1. Methylmalonate-semialdehyde dehydrogenase (propanol) (MMSAD2), EC 1.2.1.87
   CoA + NAD+ + Propanal ⇌ H+ + NADH + Propanoyl-CoA  (cytosol)

Nicotinate and nicotinamide metabolism
1. NAPRTase (NAPRT), EC 2.4.2.11
   H+ + Nicotinate + 5-Phospho-alpha-D-ribose 1-diphosphate → Nicotinate D-ribonucleotide + Diphosphate  (cytosol)
   Genes: WP_073286832.1

Other
1. Ammomnium proton dissociation (NH3c)
   H+ + Ammonia ⇌ Ammonium  (cytosol)
   Genes: none (spontaneous)

Biomass and maintenance functions
1. Nucleoside-triphosphatase (ATP) (NTP1), EC 3.6.4.9
   ATP + H2O → ADP + H+ + Phosphate  (cytosol)
   Genes: WP_073281431.1 or WP_073281777.1 or WP_073286299.1
2. ATP maintenance requirement (ATPM), EC 3.6.1.15, 3.6.1.3, 3.6.1.5
   ATP + H2O → ADP + H+ + Phosphate  (cytosol)
   Genes: none (spontaneous)

Nitrite metabolism
1. NTRARz
   Nitrate + Reduced thioredoxin → H2O + Nitrite + Oxidized thioredoxin  (cytosol)
   Genes: WP_073281775.1

Glutathione metabolism
1. 5-Oxoproline amidohydrolase (ATP-hydrolysing) (ir) (OPAH), EC 3.5.2.9
   ATP + 2 H2O + 5-Oxoproline → ADP + L-Glutamate + H+ + Phosphate  (cytosol)

Gluconeogenesis
1. Pyruvate dehydrogenase (lipoamide) (PDHa), EC 1.2.4.1
   H+ + Pyruvate + Lipoamide → CO2 + S-Acetyldihydrolipoamide  (cytosol)
   Genes: WP_073286316.1
2. Pyruvate dehydrogenase (dihydrolipoamide) reversible (PDHbr), EC 2.3.1.12
   CoA + S-Acetyldihydrolipoamide ⇌ Acetyl-CoA + Dihydrolipoamide  (cytosol)

Phenylalanine metabolism
1. Phenylacetyl-CoA oxygenase/reductase (PHACOAOR)
   H2 + O2 + Phenylacetyl-CoA → 1,2-Dihydroxy-1,2-dihydrophenylacetyl-CoA  (cytosol)
   Genes: (WP_073281020.1 and WP_073281021.1 and WP_073281022.1 and WP_073281023.1 and WP_073281180.1) or (WP_073281020.1 and WP_073281021.1 and WP_073281022.1 and WP_073281180.1 and WP_073283999.1)

Respiration
1. Polyphosphate kinase (PPK2r)
   ATP + Diphosphate → ADP + Inorganic triphosphate  (cytosol)
   Genes: WP_073286954.1
2. Polyphosphate kinase (PPKr)
   ATP + Phosphate → ADP + Diphosphate  (cytosol)
   Genes: WP_073286954.1

CoA Biosynthesis
1. 4'-Phosphopantothenate:L-cysteine ligase (PPNCL3), EC 6.3.2.5
   D-4'-Phosphopantothenate + ATP + L-Cysteine → N-((R)-4-Phosphopantothenoyl)-L-cysteine + AMP + H+ + Diphosphate  (cytosol)
   Genes: WP_073286605.1

Vitamin B6 metabolism
1. Pyridoxine oxidase (PYDXNO), EC 1.4.3.5
   O2 + Pyridoxine → Hydrogen peroxide + Pyridoxal  (cytosol)
   Genes: WP_073280778.1 or WP_073288789.1

Pyridoxine Metabolism
1. Pyridoxal oxidase (PYDXO), EC 1.4.3.5
   2 Hydrogen peroxide + Pyridoxamine → 2 H2O + Ammonium + 0.5 O2 + Pyridoxal  (cytosol)
   Genes: WP_073288789.1

Alternate Carbon source
1. Raffinose hydrolase (RAFHpp), EC 3.2.1.26
   H2O + Raffinose → D-Fructose + Melibiose  (periplasm)

Lipopolysaccharide biosynthesis
1. DTDP-4-dehydrorhamnose reductase (TDPDRRr), EC 1.1.1.133
   DTDP-L-rhamnose + NADP+ ⇌ DTDP-4-dehydro-6-deoxy-L-mannose + H+ + NADPH  (cytosol)
   Genes: WP_073288627.1

Cofactor and Prosthetic Group Metabolism
1. Hydrogen peroxide reductase (thioredoxin) (THIORDXi), EC 1.11.1.16
   Hydrogen peroxide + Reduced thioredoxin → 2 H2O + Oxidized thioredoxin  (cytosol)
   Genes: (WP_044003005.1 and WP_073288551.1) or (WP_073281090.1 and WP_073288551.1)